Pathway: Protein export - Anaerostipes caccae
KEGG pathway acac03060
Organism: Anaerostipes caccae (Prokaryotes > Bacteria > Clostridia > Anaerostipes)
Projected from a reference pathway through KEGG orthologs, so not all of it need apply to this organism.
Class: Genetic Information Processing > Folding, sorting and degradation

Genes:
* secY (EYQ97_01795): preprotein translocase subunit SecY [K03076]
* secE (EYQ97_00330): preprotein translocase subunit SecE [K03073]
* secG (EYQ97_10645): preprotein translocase subunit SecG [K03075]
* EYQ97_12555: protein translocase subunit SecDF [K12257]
* yajC (EYQ97_12585): preprotein translocase subunit YajC [K03210]
* EYQ97_00025: YidC/Oxa1 family membrane protein insertase [K03217]
* secA (EYQ97_01990): preprotein translocase subunit SecA [K03070; EC 7.4.2.8]
* EYQ97_10890: signal recognition particle protein [K03106; EC 3.6.5.4]
* ffs (EYQ97_17330): signal recognition particle sRNA large type [K01983]
* ftsY (EYQ97_06410): signal recognition particle-docking protein FtsY [K03110]
* lepB (EYQ97_10530): signal peptidase I [K03100; EC 3.4.21.89]
* lepB (EYQ97_10540): signal peptidase I [K03100; EC 3.4.21.89]
* lepB (EYQ97_13115): signal peptidase I [K03100; EC 3.4.21.89]
* lspA (EYQ97_06580): signal peptidase II [K03101; EC 3.4.23.36]
